Terpenoid backbone biosynthesis in Shigella sonnei FDAARGOS 71
Subsystem of AGORA2 Shigella sonnei FDAARGOS 71, a genome-scale metabolic model of Shigella sonnei FDAARGOS 71, version 2.01. It holds 15 reactions and 9 genes.

1. 1-deoxy-D-xylulose 5-phosphate synthase (DXPS), EC 4.1.3.37
   Glyceraldehyde 3-phosphate + proton + Pyruvate -> Carbon dioxide + 1-deoxy-D-xylulose 5-phosphate  (cytosol)
   Genes: Shigella_sonnei_FDAARGOS_71__.RAST.CDS.2967

2. 1-deoxy-D-xylulose reductoisomerase, reversible (DXPRIr), EC 1.1.1.267
   1-deoxy-D-xylulose 5-phosphate + proton + Nicotinamide adenine dinucleotide phosphate - reduced <-> 2-C-methyl-D-erythritol 4-phosphate + Nicotinamide adenine dinucleotide phosphate  (cytosol)
   Genes: Shigella_sonnei_FDAARGOS_71__.RAST.CDS.2750

3. 2-C-methyl-D-erythritol 4-phosphate cytidylyltransferase (MEPCT), EC 2.7.7.60
   2-C-methyl-D-erythritol 4-phosphate + CTP + proton -> 4-(cytidine 5-diphospho)-2-C-methyl-D-erythritol + Diphosphate  (cytosol)
   Genes: Shigella_sonnei_FDAARGOS_71__.RAST.CDS.740

4. 4-(cytidine 5-diphospho)-2-C-methyl-D-erythritol kinase (CDPMEK), EC 2.7.1.148
   4-(cytidine 5-diphospho)-2-C-methyl-D-erythritol + ATP -> 2-phospho-4-(cytidine 5-diphospho)-2-C-methyl-D-erythritol + ADP + proton  (cytosol)
   Genes: Shigella_sonnei_FDAARGOS_71__.RAST.CDS.4763

5. 2-C-methyl-D-erythritol 2,4-cyclodiphosphate synthase (MECDPS), EC 4.6.1.12
   2-phospho-4-(cytidine 5-diphospho)-2-C-methyl-D-erythritol -> 2-C-methyl-D-erythritol 2,4-cyclodiphosphate + CMP  (cytosol)
   Genes: Shigella_sonnei_FDAARGOS_71__.RAST.CDS.739

6. 2C-methyl-D-erythritol 2,4 cyclodiphosphate dehydratase (MECDPDH2), EC 1.17.7.1
   2-C-methyl-D-erythritol 2,4-cyclodiphosphate + Nicotinamide adenine dinucleotide - reduced -> 1-hydroxy-2-methyl-2-(E)-butenyl 4-diphosphate + Water + Nicotinamide adenine dinucleotide  (cytosol)
   Genes: Shigella_sonnei_FDAARGOS_71__.RAST.CDS.429

7. 1-hydroxy-2-methyl-2-(E)-butenyl 4-diphosphate reductase (dmpp) (DMPPS), EC 1.17.1.2
   1-hydroxy-2-methyl-2-(E)-butenyl 4-diphosphate + proton + Nicotinamide adenine dinucleotide - reduced -> Dimethylallyl diphosphate + Water + Nicotinamide adenine dinucleotide  (cytosol)
   Genes: Shigella_sonnei_FDAARGOS_71__.RAST.CDS.2586

8. 4-hydroxy-3-methylbut-2-enyl diphosphate reductase (NADP), reversible (DMPPS2r), EC 1.17.1.2
   1-hydroxy-2-methyl-2-(E)-butenyl 4-diphosphate + proton + Nicotinamide adenine dinucleotide phosphate - reduced <-> Dimethylallyl diphosphate + Water + Nicotinamide adenine dinucleotide phosphate  (cytosol)
   Genes: Shigella_sonnei_FDAARGOS_71__.RAST.CDS.2586

9. 1-hydroxy-2-methyl-2-(E)-butenyl 4-diphosphate reductase (ipdp) (IPDPS), EC 1.17.1.2
   1-hydroxy-2-methyl-2-(E)-butenyl 4-diphosphate + proton + Nicotinamide adenine dinucleotide - reduced -> Water + Isopentenyl diphosphate + Nicotinamide adenine dinucleotide  (cytosol)
   Genes: Shigella_sonnei_FDAARGOS_71__.RAST.CDS.2586

10. geranylgeranyltranstransferase (GGTT), EC 2.5.1.81
   2-trans,6-trans,10-trans-geranylgeranyl diphosphate(3-) + Isopentenyl diphosphate -> all-trans-Pentaprenyl diphosphate + Diphosphate  (cytosol)
   Genes: Shigella_sonnei_FDAARGOS_71__.RAST.CDS.1223

11. trans-pentaprenyltranstransferase (PPTT), EC 2.5.1.90
   Isopentenyl diphosphate + all-trans-Pentaprenyl diphosphate -> all-trans-Hexaprenyl diphosphate + Diphosphate  (cytosol)
   Genes: Shigella_sonnei_FDAARGOS_71__.RAST.CDS.1223

12. trans-hexaprenyltranstransferase (HEXTT), EC 2.5.1.30
   all-trans-Hexaprenyl diphosphate + Isopentenyl diphosphate -> all-trans-Heptaprenyl diphosphate + Diphosphate  (cytosol)
   Genes: Shigella_sonnei_FDAARGOS_71__.RAST.CDS.1223

13. all-trans-Heptaprenyltransferase (HETT), EC 2.5.1.90
   all-trans-Heptaprenyl diphosphate + Isopentenyl diphosphate -> all-trans-Octaprenyl diphosphate + Diphosphate  (cytosol)
   Genes: Shigella_sonnei_FDAARGOS_71__.RAST.CDS.1223

14. isopentenyl-diphosphateNAD(P)+ oxidoreductase (IPDPS2), EC 1.17.1.2
   1-hydroxy-2-methyl-2-(E)-butenyl 4-diphosphate + proton + Nicotinamide adenine dinucleotide phosphate - reduced -> Water + Isopentenyl diphosphate + Nicotinamide adenine dinucleotide phosphate  (cytosol)
   Genes: Shigella_sonnei_FDAARGOS_71__.RAST.CDS.2586

15. solanesyl-diphosphate:4-hydroxybenzoate nonaprenyltransferase (SDPNPT)
   4-hydroxybenzoate + all-trans-Nonaprenyl diphosphate; solanesyl diphosphate <-> Nonaprenyl-4-hydroxybenzoate + Diphosphate  (cytosol)
   Genes: Shigella_sonnei_FDAARGOS_71__.RAST.CDS.2193

Genes: Shigella_sonnei_FDAARGOS_71__.RAST.CDS.4763, Shigella_sonnei_FDAARGOS_71__.RAST.CDS.2586, Shigella_sonnei_FDAARGOS_71__.RAST.CDS.2750, Shigella_sonnei_FDAARGOS_71__.RAST.CDS.2967, Shigella_sonnei_FDAARGOS_71__.RAST.CDS.1223, Shigella_sonnei_FDAARGOS_71__.RAST.CDS.429, Shigella_sonnei_FDAARGOS_71__.RAST.CDS.739, Shigella_sonnei_FDAARGOS_71__.RAST.CDS.740, Shigella_sonnei_FDAARGOS_71__.RAST.CDS.2193